MapMan bin: Protein homeostasis > ubiquitin-proteasome system > membrane-associated protein degradation > lipid droplet-associated protein degradation (LDAD)
Species: Magnolia biondii
Database: MapMan bin assignment (PLAZA 5.0)
Identifier: 19.2.4.4
Parent bin: Protein homeostasis > ubiquitin-proteasome system > membrane-associated protein degradation
Child terms with annotated genes: Protein homeostasis > ubiquitin-proteasome system > membrane-associated protein degradation > lipid droplet-associated protein degradation (LDAD) > substrate-to-CDC48 bridging factor (PUX10) (1)

Protein homeostasis > ubiquitin-proteasome system > membrane-associated protein degradation > lipid droplet-associated protein degradation (LDAD) > substrate-to-CDC48 bridging factor (PUX10) (1):
MBI04_g06930_MAGBIO
